Tetrahydrofolate biosynthesis in Bacteroides helcogenes P 36-108

Class: Cofactor biosynthesis. Proteins placed by automatic annotation (unreviewed entries).

Sub-pathway: 2-amino-4-hydroxy-6-hydroxymethyl-7,8-dihydropteridine diphosphate from 7,8-dihydroneopterin triphosphate
Step 3 of 4: dihydroneopterin aldolase (EC 4.1.2.25). Genes: Bache_0005 (E6SR31)
  7,8-dihydroneopterin = 6-hydroxymethyl-7,8-dihydropterin + glycolaldehyde [RHEA:10540]

Sub-pathway: 5,6,7,8-tetrahydrofolate from 7,8-dihydrofolate
Step 1 of 1: dihydrofolate reductase (EC 1.5.1.3). Genes: Bache_3298 (E6ST17)
  (6S)-5,6,7,8-tetrahydrofolate + NADP(+) = 7,8-dihydrofolate + NADPH + H(+) [RHEA:15009]

Not placed at a step:
Other members. Genes: Bache_0752 (E6SNV6), Bache_2443 (E6SUR4)
